# Trappc8
Organism: Mus musculus (translated from human by orthology)
Identifier: A0A286YCX6

Regulation collected from pathway and interaction resources:
1. Ar (Androgen receptor) regulates transcription of Trappc8 [HTRIdb; PMID 20610535]
2. Egr1 (Early growth response protein 1) regulates transcription of Trappc8 [HOCOMOCO, PAZAR, DoRothEA confidence C; PMID 20690147]
3. Binding partners, no direction known: Tecpr1 [SPIKE; PMID 20562859]; Trappc12 [HINT, Lit-BM-17; PMID 21525244, 33961781, 26186194]